Protein sumoylation in Camarhynchus parvulus

Class: Protein modification. Proteins placed by automatic annotation (unreviewed entries).

Other members. Genes: ENSCPVG00000002894.2 (A0A8C3MBK6), PIAS1 (A0A8C3MY03), UBA2 (A0A8C3N2B8), PIAS2 (A0A8C3NE03), NSMCE2 (A0A8C3Q4J4)
